Lysine degradation - Celeribacter indicus
KEGG pathway cid00310
Organism: Celeribacter indicus (Prokaryotes > Bacteria > Alphaproteobacteria > Celeribacter)
Projected from a reference pathway through KEGG orthologs, so not all of it need apply to this organism.
Class: Metabolism > Amino acid metabolism

Reactions:
- L-Lysine => 5-Aminopentanamide. L-Lysine + Oxygen <=> 5-Aminopentanamide + CO2 + H2O (R00449, EC 1.13.12.2). Catalysed by lysine 2-monooxygenase: P73_2156.
- 5-Oxopentanoate <=> Glutarate. 5-Oxopentanoate + NAD+ + H2O <=> Glutarate + NADH + H+ (R02401, EC 1.2.1.20). Catalysed by succinate-semialdehyde dehydrogenase / glutarate-semialdehyde dehydrogenase: P73_0786, P73_1992, P73_1540, P73_4502.
- Crotonoyl-CoA => (S)-3-Hydroxybutanoyl-CoA. (S)-3-Hydroxybutanoyl-CoA <=> Crotonoyl-CoA + H2O (R03026, EC 4.2.1.17). Catalysed by enoyl-CoA hydratase: P73_0339; 3-hydroxyacyl-CoA dehydrogenase / enoyl-CoA hydratase / 3-hydroxybutyryl-CoA epimerase: P73_0892.
- (S)-3-Hydroxybutanoyl-CoA <=> Acetoacetyl-CoA. (S)-3-Hydroxybutanoyl-CoA + NAD+ <=> Acetoacetyl-CoA + NADH + H+ (R01975, EC 1.1.1.35). Catalysed by 3-hydroxyacyl-CoA dehydrogenase / enoyl-CoA hydratase / 3-hydroxybutyryl-CoA epimerase: P73_0892.
- Acetoacetyl-CoA => Acetyl-CoA. 2 Acetyl-CoA <=> CoA + Acetoacetyl-CoA (R00238, EC 2.3.1.9). Catalysed by acetyl-CoA C-acetyltransferase: P73_4255, P73_0893.
- [Dihydrolipoyllysine-residue succinyltransferase] S-glutaryldihydrolipoyllysine => Glutaryl-CoA. Glutaryl-CoA + Enzyme N6-(dihydrolipoyl)lysine <=> CoA + [Dihydrolipoyllysine-residue succinyltransferase] S-glutaryldihydrolipoyllysine (R02571, EC 2.3.1.61). Catalysed by 2-oxoglutarate dehydrogenase E2 component (dihydrolipoamide succinyltransferase): P73_3875.
- Enzyme N6-(dihydrolipoyl)lysine => Enzyme N6-(lipoyl)lysine. Enzyme N6-(dihydrolipoyl)lysine + NAD+ <=> Enzyme N6-(lipoyl)lysine + NADH + H+ (R07618, EC 1.8.1.4). Catalysed by dihydrolipoyl dehydrogenase: P73_3879, P73_1614.
- (S)-5-Amino-3-oxohexanoic acid => Acetoacetate + L-3-Aminobutyryl-CoA. (S)-5-Amino-3-oxohexanoic acid + Acetyl-CoA <=> L-3-Aminobutyryl-CoA + Acetoacetate (R10564, EC 2.3.1.247). Catalysed by 3-keto-5-aminohexanoate cleavage enzyme: P73_1266.
- Acetoacetate + Butanoyl-CoA => Acetoacetyl-CoA. Butanoyl-CoA + Acetoacetate <=> Butanoic acid + Acetoacetyl-CoA (R01365, EC 2.8.3.9). Catalysed by acetate CoA/acetoacetate CoA-transferase alpha subunit: P73_0067; acetate CoA/acetoacetate CoA-transferase beta subunit: P73_0066.
- D-Lysine <=> 6-Amino-2-oxohexanoate. D-Lysine + 2-Oxo acid <=> 6-Amino-2-oxohexanoate + D-Amino acid (R02851, EC 2.6.1.21). Catalysed by D-alanine transaminase: P73_4240.
- 4-Trimethylammoniobutanal => 4-Trimethylammoniobutanoate. 4-Trimethylammoniobutanal + NAD+ + H2O <=> 4-Trimethylammoniobutanoate + NADH + H+ (R03283, EC 1.2.1.3). Catalysed by aldehyde dehydrogenase (NAD+): P73_0792, P73_2557, P73_4493, P73_4467.
